HSFA7/ HSFA6B-regulatory network-induced by drought and ABA.

Organism: Humulus lupulus var. lupulus
Source: Plant Reactome R-HLP-9623703

Inferred computationally, by protein orthology, from the curated rice pathway; names of forms and residue numbers follow that pathway's proteins.

Part of: Response to Drought
Contains the pathways:
- Abscisic acid (ABA) mediated signaling

Members (sub-pathways included) (21): HUMLU_pri_000270F.g6.t1, HUMLU_pri_000412F.g4.t1, HUMLU_pri_000568F.g51.t2, HUMLU_pri_000739F.g30.t1, HUMLU_pri_000923F.g23.t1, HUMLU_pri_000997F.g2.t1, HUMLU_pri_001476F.g24.t1, HUMLU_pri_001664F.g19.t1, HUMLU_pri_002384F.g7.t2, HUMLU_pri_002685F.g10.t1, HUMLU_pri_002831F.g27.t1, HUMLU_pri_003113F.g15.t1, HUMLU_pri_003158F.g3.t4, HUMLU_pri_003328F.g2.t1, HUMLU_pri_003773F.g14.t2, HUMLU_pri_004516F.g19.t2, HUMLU_pri_005772F.g14.t1, HUMLU_pri_006274F.g8.t1, HUMLU_pri_006817F.g9.t1, HUMLU_pri_007194F.g5.t2, HUMLU_pri_007347F.g9.t1